S-adenosylmethioninamine biosynthesis in Atlantibacter hermannii NBRC 105704

Class: Amine and polyamine biosynthesis. Proteins placed by automatic annotation (unreviewed entries).

Sub-pathway: S-adenosylmethioninamine from S-adenosyl-L-methionine
Step 1 of 1: adenosylmethionine decarboxylase (EC 4.1.1.50). Genes: speD (EH105704_09_00390, H5V4A6)
  S-adenosyl-L-methionine + H(+) = S-adenosyl 3-(methylsulfanyl)propylamine + CO2 [RHEA:15981]
